Purine salvage in Bosea vaviloviae Vaf18

Genome GCF_001741865.1 (Alphaproteobacteria); 3 of 5 orthologous groups present.

- XapA, Purine nucleoside phosphorylase (COG0005; EC 2.4.2.1): BHK69_RS08530 (WP_069689721.1, 270 aa), BHK69_RS26940 (WP_069692796.1, 292 aa)
  (1) a purine D-ribonucleoside + phosphate = a purine nucleobase + alpha-D-ribose 1-phosphate. (2) a purine 2'-deoxy-D-ribonucleoside + phosphate = a purine nucleobase + 2-deoxy-alpha-D-ribose 1-phosphate
- Apt, Adenine/guanine phosphoribosyltransferases (COG0503; EC 2.4.2.7): BHK69_RS23725 (WP_069692249.1, 169 aa), BHK69_RS26935 (WP_069692795.1, 175 aa)
  AMP + diphosphate = 5-phospho-alpha-D-ribose 1-diphosphate + adenine
- HptA, Hypoxanthine-guanine phosphoribosyltransferase (COG0634; EC 2.4.2.8): BHK69_RS02110 (WP_069688668.1, 186 aa)
  IMP + diphosphate = hypoxanthine + 5-phospho-alpha-D-ribose 1-diphosphate
Not found in this genome: DeoD (COG0813), Hpt1 (COG2236)
